L-tryptophan biosynthesis in Camellia sinensis

Class: Amino-acid biosynthesis. Proteins placed by automatic annotation (unreviewed entries).

Sub-pathway: L-tryptophan from chorismate
Step 4 of 5: indole-3-glycerol-phosphate synthase (EC 4.1.1.48). Genes: HYC85_011861 (A0A7J7HDB1)
  1-(2-carboxyphenylamino)-1-deoxy-D-ribulose 5-phosphate + H(+) = (1S,2R)-1-C-(indol-3-yl)glycerol 3-phosphate + CO2 + H2O [RHEA:23476]
Step 5 of 5: tryptophan synthase (EC 4.2.1.20). Genes: A0A1S5R3B8, A0A1S5R3B9, A0A1S5R3C2, A0A1S5R3C3, HYC85_031328 (A0A7J7FQG4), HYC85_025335 (A0A7J7GAQ8), HYC85_017686 (A0A7J7GS44), HYC85_014769 (A0A7J7H765), HYC85_002618 (A0A7J7I905)
  (1S,2R)-1-C-(indol-3-yl)glycerol 3-phosphate + L-serine = D-glyceraldehyde 3-phosphate + L-tryptophan + H2O [RHEA:10532]

Not placed at a step:
Other members. Genes: HYC85_023858 (A0A7J7GFP7), HYC85_000881 (A0A7J7I3R0)
